Organism: Coffea canephora
Source: MapMan bin assignment (PLAZA 5.0)

Genes assigned to this bin (1):
- Cc11_g03450

MapMan bin: Cellular respiration > tricarboxylic acid cycle > succinyl-CoA ligase heterodimer > subunit alpha
Identifier: 2.3.5.1
Parent bin: Cellular respiration > tricarboxylic acid cycle > succinyl-CoA ligase heterodimer
